# Gsta1
Organism: Mus musculus (translated from human by orthology)
Evidence: text mining, prediction, high-throughput screens or automatic expansion of pathway diagrams; not curated as such by hand
Identifier: P13745
Protein name: Glutathione S-transferase A1

Text-mined or predicted regulation:
1. Cebpb (CCAAT/enhancer-binding protein beta) induces transcription of Gsta1 [ExTRI; PMID 12509401, 12663507, 19255944]
2. Cebpg (CCAAT/enhancer-binding protein gamma) induces transcription of Gsta1 [ExTRI; PMID 12509401, 12601366, 12663507]
3. Ncor2 represses transcription of Gsta1 [GEREDB; PMID 15870285]
4. Nr3c1 (Glucocorticoid receptor) represses transcription of Gsta1 [GEREDB; PMID 11502894]
5. Tp53 (Cellular tumor antigen p53) represses transcription of Gsta1 [GEREDB; PMID 17077087]
6. Zfp384 induces transcription of Gsta1 [ExTRI; PMID 14561216]
7. Transcription factors without a cited paper, each regulates transcription of Gsta1: Cebpa, Ctcf, E2f1, Egr1, Ets1, Fos, Gata2, Gata3, Mitf, Sox2, Stat1, Tfap2c [PAZAR, DoRothEA confidence D]; Foxa1, Hnf4a [ARACNe-GTEx, PAZAR, DoRothEA confidence D]; Maff, Mafk [ENCODE-proximal]